One subsystem of EMBL GEMs Jeotgalibacillus campisalis SF 57, a genome-scale metabolic model of Jeotgalibacillus campisalis SF 57: 22 reactions and 11 genes.
The model file names no subsystems; reactions are grouped by the subsystem or pathway that their identifiers have in BiGG, VMH, KEGG or MetaCyc, so a group may be only a fragment of its pathway.

1. Homoserine O trans acetylase, EC 2.3.1.31
   Acetyl-CoA + L-Homoserine ⇌ CoA + O Acetyl L homoserine  (cytosol)
   Genes: WP_041056043.1 or WP_052476824.1

2. O acetylhomoserine  thiol  lyase, EC 2.5.1.49
   Hydrogen sulfide + O Acetyl L homoserine → Acetate + H+ + L-Homocysteine  (cytosol)
   Genes: WP_041056043.1

3. Cystathionine beta synthase, EC 4.2.1.22
   L-Homocysteine + L-Serine → L-Cystathionine + H2O  (cytosol)
   Genes: WP_041053402.1

4. Cystathionine b-lyase, EC 4.4.1.8
   L-Cystathionine + H2O → L-Homocysteine + Ammonium + Pyruvate  (cytosol)
   Genes: WP_041060656.1

5. Methionine synthase, EC 2.1.1.13
   5-Methyltetrahydrofolate + L-Homocysteine → H+ + L-Methionine + 5,6,7,8-Tetrahydrofolate  (cytosol)
   Genes: WP_041058556.1

6. Methionine adenosyltransferase, EC 2.5.1.6
   ATP + H2O + L-Methionine → S-Adenosyl-L-methionine + Phosphate + Diphosphate  (cytosol)
   Genes: WP_041060532.1

7. Cytosine 5 methyltransferase, EC 2.1.1.37
   S-Adenosyl-L-methionine + Cytosine ⇌ S-Adenosyl-L-homocysteine + H+ + 5-Methylcytosine  (cytosol)

8. S-adenosylhomocysteine nucleosidase, EC 3.2.2.9
   S-Adenosyl-L-homocysteine + H2O → Adenine + S-Ribosyl-L-homocysteine  (cytosol)
   Genes: WP_041059525.1

9. S-ribosylhomocysteine cleavage enzyme, EC 4.4.1.21
   S-Ribosyl-L-homocysteine → 4,5-dihydroxy-2,3-pentanedione + L-Homocysteine  (cytosol)
   Genes: WP_041053404.1

10. 4,5-dihydroxy-2,3-pentanedione cyclization (spontaneous)
   4,5-dihydroxy-2,3-pentanedione → (2R,4S)-2-methyl-2,4-dihydroxydihydrofuran-3-one  (cytosol)
   Genes: none (spontaneous)

11. (2R,4S)-2-methyl-2,3,3,4-tetrahydroxytetrahydrofuran synthesis (spontaneous)
   H2O + (2R,4S)-2-methyl-2,4-dihydroxydihydrofuran-3-one → (2R,4S)-2-methyl-2,3,3,4-tetrahydroxytetrahydrofuran  (cytosol)
   Genes: none (spontaneous)

12. METS, EC 2.1.1.13
   5-Methyltetrahydrofolate + L-Homocysteine → L-Methionine + 5,6,7,8-Tetrahydrofolate  (cytosol)
   Genes: WP_041058556.1

13. Methionine g lyase, EC 4.4.1.11
   H2O + L-Methionine → 2-Oxobutanoate + Ammonium + Methanethiol  (cytosol)
   Genes: WP_041060134.1

14. Methionine oxidation (spontaneous)
   Hydrogen peroxide + L-Methionine → H2O + L-Methionine Sulfoxide  (cytosol)
   Genes: none (spontaneous)

15. L-methionine-S-oxide reductase, EC 1.8.4.14
   L-Methionine Sulfoxide + Reduced thioredoxin → H2O + L-Methionine + Oxidized thioredoxin  (cytosol)
   Genes: WP_041058586.1

16. Methionine oxidation 2 (spontaneous)
   Hydrogen peroxide + L-Methionine → H2O + L-methionine-R-sulfoxide  (cytosol)
   Genes: none (spontaneous)

17. L-methionine-R-sulfoxide reductase, EC 1.8.4.14
   L-methionine-R-sulfoxide + Reduced thioredoxin → H2O + L-Methionine + Oxidized thioredoxin  (cytosol)
   Genes: WP_041058586.1

18. Homoserine O-succinyltransferase, EC 2.3.1.46
   L-Homoserine + Succinyl-CoA → CoA + O-Succinyl-L-homoserine  (cytosol)

19. O-succinylhomoserine lyase (L-cysteine), EC 2.5.1.48
   L-Cysteine + O-Succinyl-L-homoserine → L-Cystathionine + H+ + Succinate  (cytosol)
   Genes: WP_041056043.1

20. O succinylhomoserine lyase  H2S, EC 2.5.1.-, 2.5.1.48
   Hydrogen sulfide + O-Succinyl-L-homoserine → L-Homocysteine + Succinate  (cytosol)
   Genes: WP_041056030.1

21. O-succinylhomoserine lyase (H2S), EC 2.5.1.48
   Hydrogen sulfide + O-Succinyl-L-homoserine → H+ + L-Homocysteine + Succinate  (cytosol)
   Genes: WP_041056043.1

22. O succinylhomoserine lyase  elimination   reversible, EC 4.2.99.9
   H2O + O-Succinyl-L-homoserine → 2-Oxobutanoate + H+ + Ammonium + Succinate  (cytosol)
   Genes: WP_041056030.1

Genes: WP_041059525.1, WP_041056043.1, WP_041060656.1, WP_041053402.1, WP_052476824.1, WP_041060532.1, WP_041060134.1, WP_041058556.1, WP_041058586.1, WP_041053404.1, WP_041056030.1

Subsystem: Methionine Metabolism